A KEGG organism pathway
Organism: Simonsiella muelleri (Prokaryotes > Bacteria > Betaproteobacteria > Simonsiella)
Genes are placed on KEGG's reference pathway by orthology. The organism may not use every step.

Reactions:
Chloroacetaldehyde => Chloroacetic acid. Chloroacetaldehyde + NAD+ + H2O <=> Chloroacetic acid + NADH + H+ (R05286, EC 1.2.1.3). Catalysed by aldehyde dehydrogenase (NAD+): BWP33_08135.
trans-3-Chloro-2-propene-1-ol => trans-3-Chloroallyl aldehyde. trans-3-Chloro-2-propene-1-ol + NAD+ <=> trans-3-Chloroallyl aldehyde + NADH + H+ (R05233, EC 1.1.1.1). Catalysed by S-(hydroxymethyl)glutathione dehydrogenase / alcohol dehydrogenase: BWP33_09915.
trans-3-Chloroallyl aldehyde => trans-3-Chloroacrylic acid. trans-3-Chloroallyl aldehyde + H2O <=> trans-3-Chloroacrylic acid + 2 H+ (R05237, EC 1.2.1.3). Catalysed by aldehyde dehydrogenase (NAD+): BWP33_08135.
cis-3-Chloro-2-propene-1-ol => cis-3-Chloroallyl aldehyde. cis-3-Chloro-2-propene-1-ol + NAD+ <=> cis-3-Chloroallyl aldehyde + NADH + H+ (R05234, EC 1.1.1.1). Catalysed by S-(hydroxymethyl)glutathione dehydrogenase / alcohol dehydrogenase: BWP33_09915.
cis-3-Chloroallyl aldehyde => cis-3-Chloroacrylic acid. cis-3-Chloroallyl aldehyde + H2O <=> cis-3-Chloroacrylic acid + 2 H+ (R05238, EC 1.2.1.3). Catalysed by aldehyde dehydrogenase (NAD+): BWP33_08135.

The pathway described above: Chloroalkane and chloroalkene degradation - Simonsiella muelleri
KEGG pathway smur00625
Class: Metabolism > Xenobiotics biodegradation and metabolism
